Lipopolysaccharide biosynthesis in Salmonella bongori serovar 44 z39 
Subsystem of AGORA2 Salmonella bongori serovar 44 z39 , a genome-scale metabolic model of Salmonella bongori serovar 44 z39 , version 2.01. It holds 30 reactions and 23 genes.

1. 3-deoxy-D-manno-octulosonic-acid 8-phosphate synthease, reversible (KDOPSr), EC 2.5.1.55
   D-Arabinose 5-phosphate + H2O + Phosphoenolpyruvate ⇌ 3-Deoxy-D-manno-octulosonate 8-phosphate + phosphate  (cytosol)
   Genes: Z005_RS06130
   MetaNetX MNXR3176

2. 3-deoxy-manno-octulosonate-8-phosphatase (KDOPP), EC 3.1.3.45
   H2O + 3-Deoxy-D-manno-octulosonate 8-phosphate → 3-Deoxy-D-manno-2-octulosonate + phosphate  (cytosol)
   Genes: Z005_RS00370
   MetaNetX MNXR3175

3. 3-deoxy-manno-octulosonate cytidylyltransferase (KDOCT2), EC 2.7.7.38
   CTP + 3-Deoxy-D-manno-2-octulosonate → CMP-3-deoxy-D-manno-octulosonate + Diphosphate  (cytosol)
   Genes: Z005_RS17710
   MetaNetX MNXR69298

4. 3-deoxy-D-manno-octulosonic acid transferase (CDOSKT), EC 2.4.99.13
   CMP-3-deoxy-D-manno-octulosonate + KDO-lipid IV(A) ⇌ CMP + H+ + KDO(2)-lipid IV(A)  (cytosol)
   MetaNetX MNXR3620

5. Endotoxin Synthesis (lauroyl transferase) (EDTXS1), EC 2.3.1.-
   Dodecanoyl-ACP (n-C12:0ACP) + KDO(2)-lipid IV(A) → acyl carrier protein + KDO(2)-lipid IV(A) with laurate  (cytosol)
   Genes: Z005_RS06665 or Z005_RS09210 or Z005_RS16720
   MetaNetX MNXR37169

6. Endotoxin Synthesis (myristoyl transferase) (EDTXS2), EC 2.3.1.-
   KDO(2)-lipid IV(A) with laurate + Myristoyl-ACP (n-C14:0ACP) → acyl carrier protein + KDO(2)-lipid (A)  (cytosol)
   MetaNetX MNXR26675

7. heptosyltransferase I (LPS core synthesis) (HEPT1), EC 2.4.1.-
   ADP-L-glycero-D-manno-heptose + KDO(2)-lipid (A) → ADP + H+ + heptosyl-kdo2-lipidA  (cytosol)
   Genes: Z005_RS11265
   MetaNetX MNXR2941

8. heptosyltransferase II (LPS core synthesis) (HEPT2), EC 2.4.1.-
   ADP-L-glycero-D-manno-heptose + heptosyl-kdo2-lipidA → ADP + H+ + heptosyl-heptosyl-kdo2-lipidA  (cytosol)
   Genes: Z005_RS11260
   MetaNetX MNXR2942

9. LPS heptose kinase I (LPS core synthesis) (HEPK1), EC 2.7.1.166
   ATP + heptosyl-heptosyl-kdo2-lipidA → ADP + H+ + phospho-heptosyl-heptosyl-kdo2-lipidA  (cytosol)
   Genes: Z005_RS11310
   MetaNetX MNXR69227

10. heptosyltransferase III (LPS core synthesis) (HEPT3), EC 2.4.1.-
   ADP-L-glycero-D-manno-heptose + phospho-heptosyl-heptosyl-kdo2-lipidA → ADP + H+ + heptosyl-phospho-heptosyl-heptosyl-kdo2-lipidA  (cytosol)
   Genes: Z005_RS11320
   MetaNetX MNXR83108

11. LPS heptose kinase II (LPS core synthesis) (HEPK2), EC 2.7.1.167
   ATP + heptosyl-phospho-heptosyl-heptosyl-kdo2-lipidA → ADP + H+ + phospho-heptosyl-phospho-heptosyl-heptosyl-kdo2-lipidA  (cytosol)
   Genes: Z005_RS11285
   MetaNetX MNXR69228

12. 3-deoxy-D-manno-octulosonic acid transferase III (LPS core biosynthesis) (MOAT3C), EC 2.4.99.12
   CMP-3-deoxy-D-manno-octulosonate + phospho-heptosyl-phospho-heptosyl-heptosyl-kdo2-lipidA → CMP + H+ + kdo-phospho-heptosyl-phospho-heptosyl-heptosyl-kdo2-lipidA  (cytosol)
   Genes: Z005_RS11280
   MetaNetX MNXR69478

13. rhamnosyltransferase I (LPS core biosynthesis) (RHAT1), EC 2.4.1.-
   dTDP-L-rhamnose + kdo-phospho-heptosyl-phospho-heptosyl-heptosyl-kdo2-lipidA → dTDP + H+ + inner core oligosaccharide lipid A (E coli)  (cytosol)
   MetaNetX MNXR94267

14. glucosyltransferase I (LPS core synthesis) (GLCTR1), EC 2.4.1.-
   inner core oligosaccharide lipid A (E coli) + UDPglucose → glucosyl-inner core oligosaccharide lipid A + H+ + UDP  (cytosol)
   Genes: Z005_RS11315
   MetaNetX MNXR94192

15. galactosyltransferase I (LPS core synthesis) (GALT1), EC 2.4.1.-
   glucosyl-inner core oligosaccharide lipid A + UDPglucose → galactosyl-glucosyl-inner core oligosaccharide lipid A + H+ + UDP  (cytosol)
   Genes: Z005_RS11300
   MetaNetX MNXR69104

16. glucosyltransferase II (LPS core synthesis) (GLCTR2), EC 2.4.1.-
   galactosyl-glucosyl-inner core oligosaccharide lipid A + UDPglucose → glucosyl-galactosyl-glucosyl-inner core oligosaccharide lipid A + H+ + UDP  (cytosol)
   MetaNetX MNXR69158

17. glucosyltransferase III (LPS core synthesis) (GLCTR3), EC 2.4.1.-
   glucosyl-galactosyl-glucosyl-inner core oligosaccharide lipid A + UDPglucose → glucosyl-glucosyl-galactosyl-glucosyl-inner core oligosaccharide lipid A + H+ + UDP  (cytosol)
   MetaNetX MNXR69159

18. heptosyltransferase IV (LPS core synthesis) (HEPT4), EC 2.4.1.56
   ADP-L-glycero-D-manno-heptose + glucosyl-glucosyl-galactosyl-glucosyl-inner core oligosaccharide lipid A → ADP + core oligosaccharide lipid A + H+  (cytosol)
   Genes: Z005_RS11275 or Z005_RS06570
   MetaNetX MNXR83109

19. 3-deoxy-D-manno-octulosonic acid transferase (MOAT), EC 2.4.99.12
   CMP-3-deoxy-D-manno-octulosonate + 2,3,23-Tetrakis(beta-hydroxymyristoyl)-D-glucosaminyl-1,6-beta-D-glucosamine 1,4-bisphosphate → CMP + H+ + KDO-lipid IV(A)  (cytosol)
   MetaNetX MNXR3619

20. sedoheptulose 7-phosphate isomerase (reversible) (S7PIr), EC 5.3.1.-
   Sedoheptulose 7-phosphate ⇌ D-Glycero-D-manno-heptose 7-phosphate  (cytosol)
   MetaNetX MNXR19002

21. D-glycero-D-manno-heptose 7-phosphate kinase (GMHEPK), EC 2.7.1.167, 2.7.7.70
   ATP + D-Glycero-D-manno-heptose 7-phosphate → ADP + D-Glycero-D-manno-heptose 1,7-bisphosphate + H+  (cytosol)
   MetaNetX MNXR58824

22. D-glycero-D-manno-heptose 1,7-bisphosphate phosphatase (GMHEPPA), EC 3.1.3.82, 3.1.3.83
   D-Glycero-D-manno-heptose 1,7-bisphosphate + H2O → D-Glycero-D-manno-heptose 1-phosphate + phosphate  (cytosol)
   Genes: Z005_RS04205
   MetaNetX MNXR2786

23. D-glycero-D-manno-hepose 1-phosphate adenyltransferase (GMHEPAT), EC 2.7.1.167, 2.7.7.70
   ATP + D-Glycero-D-manno-heptose 1-phosphate + H+ → ADP-D-glycero-D-manno-heptose + Diphosphate  (cytosol)
   MetaNetX MNXR74523

24. ADP-D-glycero-D-manno-heptose epimerase (AGMHE), EC 5.1.3.20
   ADP-D-glycero-D-manno-heptose → ADP-L-glycero-D-manno-heptose  (cytosol)
   Genes: Z005_RS11255
   MetaNetX MNXR74422

25. dTDP-4-dehydrorhamnose reductase, reversible (TDPDRRr), EC 1.1.1.133
   dTDP-4-dehydro-6-deoxy-L-mannose(2-) + H+ + NADPH ⇌ dTDP-L-rhamnose + NADP+  (cytosol)
   MetaNetX MNXR69950

26. UDP-3-O-acetylglucosamine deacetylase (UHGADA), EC 3.5.1.108
   H2O + UDP-3-O-(3-hydroxytetradecanoyl)-N-acetylglucosamine → Acetate + UDP-3-O-(3-hydroxytetradecanoyl)-D-glucosamine  (cytosol)
   Genes: Z005_RS03590
   MetaNetX MNXR56025

27. UDP-3-O-(3-hydroxymyristoyl)glucosamine acyltransferase (U23GAAT), EC 2.3.1.191
   (R)-3-Hydroxytetradecanoyl-[acyl-carrier protein] + UDP-3-O-(3-hydroxytetradecanoyl)-D-glucosamine → acyl carrier protein + H+ + UDP-2,3-bis(3-hydroxytetradecanoyl)glucosamine  (cytosol)
   Genes: Z005_RS04095
   MetaNetX MNXR38093

28. Lipid A disaccaride synthase (LPADSS), EC 2.4.1.182
   2,3-Bis(3-hydroxytetradecanoyl)-beta-D-glucosaminyl 1-phosphate + UDP-2,3-bis(3-hydroxytetradecanoyl)glucosamine → H+ + Lipid A Disaccharide + UDP  (cytosol)
   Genes: Z005_RS04110
   MetaNetX MNXR55674

29. Tetraacyldisaccharide 4kinase (TDSK), EC 2.7.1.130
   ATP + Lipid A Disaccharide → ADP + H+ + 2,3,23-Tetrakis(beta-hydroxymyristoyl)-D-glucosaminyl-1,6-beta-D-glucosamine 1,4-bisphosphate  (cytosol)
   Genes: Z005_RS17725
   MetaNetX MNXR5010

30. UDP-sugar hydrolase (USHD), EC 3.6.1.45
   H2O + UDP-2,3-bis(3-hydroxytetradecanoyl)glucosamine → 2 H+ + 2,3-Bis(3-hydroxytetradecanoyl)-beta-D-glucosaminyl 1-phosphate + UMP  (cytosol)
   Genes: Z005_RS07380
   MetaNetX MNXR5314

Genes: Z005_RS11255, Z005_RS06665, Z005_RS09210, Z005_RS16720, Z005_RS11300, Z005_RS11315, Z005_RS04205, Z005_RS11310, Z005_RS11285, Z005_RS11265, Z005_RS11260, Z005_RS11320, Z005_RS11275, Z005_RS06570, Z005_RS17710, Z005_RS00370, Z005_RS06130, Z005_RS04110, Z005_RS11280, Z005_RS17725, Z005_RS04095, Z005_RS03590, Z005_RS07380